pyrimidine ribonucleotides salvage

Organism: Streptococcus pneumoniae D39
Source: SPNE373153Cyc 17.0 (computationally predicted pathway/genome database)

Identifier: PWY0-163
Pathway class: Pyrimidine Nucleotides Salvage
Linked pathways: uridine-5'-monophosphate -> superpathway of pyrimidine ribonucleotides de novo biosynthesis
Evidence: computational

Reaction steps:
1. cytidine + GTP => H+ + cytidine-5'-monophosphate + GDP (EC 2.7.1; CYTIDINEKIN-RXN)
   no enzyme is linked to this step in the database
2. ATP + cytidine-5'-monophosphate => ADP + CDP (EC 2.7.4.14, 2.7.4.25; RXN-11832)
   enzyme: cytidylate kinase, encoded by cmk (SPD_1428); located in cytoplasm
3. CDP + ATP => CTP + ADP (EC 2.7.4.6; CDPKIN-RXN)
   enzyme: nucleoside diphosphate kinase, encoded by ndk (SPD_1757); located in cytoplasm
4. cytidine + H2O => D-ribose + cytosine (EC 3.2.2; RXN0-361)
   no enzyme is linked to this step in the database
5. H2O + cytosine => ammonia + uracil (EC 3.5.4.1; CYTDEAM-RXN)
   no enzyme is linked to this step in the database
6. H2O + cytidine <=> uridine + ammonia (EC 3.5.4.5; CYTIDEAM2-RXN)
   enzyme: cytidine/deoxycytidylate deaminase family protein, encoded by SPD_0025, SPD_1895; located in cytoplasm
   enzyme: cytidine deaminase, encoded by cdd-2 (SPD_1164); located in unknown space
   enzyme: cytidine deaminase, encoded by cdd-1 (SPD_0738); located in cytoplasm
7. phosphate + uridine => α-D-ribose-1-phosphate + uracil (EC 2.4.2.2, 2.4.2.3; URPHOS-RXN)
   enzyme: pyrimidine-nucleoside phosphorylase, encoded by pdp (SPD_0736); located in cytoplasm
8. 5-phospho-α-D-ribose 1-diphosphate + uracil => diphosphate + uridine-5'-monophosphate (EC 2.4.2.9; URACIL-PRIBOSYLTRANS-RXN)
   enzyme: uracil phosphoribosyltransferase, encoded by upp (SPD_0649); located in cytoplasm
   enzyme: bifunctional pyrimidine regulatory protein PyrR/uracil phosphoribosyltransferase, encoded by pyrR (SPD_1134); located in cytoplasm
   follows step 5
9. uridine + GTP => H+ + uridine-5'-monophosphate + GDP (EC 2.7.1.48; URKI-RXN)
   enzyme: uridine kinase, encoded by udk (SPD_1068); located in cytoplasm
   follows step 6

Genes (10): cmk, ndk, SPD_0025, cdd-2, cdd-1, SPD_1895, pdp, upp, pyrR, udk
